sucrose degradation II (sucrose synthase)

Organism: Solanum tuberosum
Source: PotatoCyc table of 20230103 (computationally predicted pathway/genome database)

Identifier: PWY-3801
Pathway class: Sucrose Degradation
Linked pathways: β-D-fructofuranose 6-phosphate -> glycolysis II (from fructose 6-phosphate)
Expected taxonomic range: Cyanobacteriota; Viridiplantae
Evidence in the reference record: experimental

Summary (from the reference record of this pathway):
Oxygen deprivation is a primary stress in plants subjected to flooding. Under low oxygen tensions, plants modify several aspects of their metabolism, in particular by shifting from respiratory to fermentative energy production. Increased activity of the ethanol fermentation pathway from pyruvate allows reoxidation of NADH produced in glycolysis, thus enabling the plant to generate ATP independent of oxidative phosphorylation [PMID 11787018]. Anaerobic treatment of maize seedling was shown to drastically alter the profile of total protein synthesis. In an anaerobic environment 20 proteins, which account for more than 70% of the total translation, are selectively synthesized [PMID 7418006]. Most of the anaerobic proteins identified were found to be enzymes of glycolysis or sugar-phosphate metabolism: sucrose synthase, aldolase, pyruvate decarboxylase, enolase, glucose-6-phosphate isomerase, glyceraldehyde-3-phosphate dehydrogenase, alcohol dehydrogenase [PMID 12509333]. Under anaerobic conditions, sucrose is mobilized from several other pathways to enter glycolysis via its conversion to glucose and fructose. Whereas in an aerobic environment the end-product of glycolysis: pyruvate, is metabolized into acetyl-CoA and carbon dioxide, under anaerobic conditions, pyruvate is metabolized to form either lactate or ethanol. Evidence suggests that the reduction of pyruvate to lactate by lactate dehydrogenase is a minor pathway. Indeed, the lowering of pH concomitant to lactate accumulation is likely to switch off lactate production whilst activating pyruvate decarboxylase involved in the conversion of pyruvate to acetaldehyde, in turn metabolized to ethanol by alcohol dehydrogenase.

Reaction steps:
1. sucrose + UDP + H+ => UDP-α-D-glucose + β-D-fructofuranose (EC 2.4.1.13; SUCROSE-SYNTHASE-RXN)
   no enzyme is linked to this step in the database
2. UDP-α-D-glucose + diphosphate <=> α-D-glucopyranose 1-phosphate + UTP + H+ (EC 2.7.7.64, 2.7.7.9; GLUC1PURIDYLTRANS-RXN)
   enzyme: UTP—glucose-1-phosphate uridylyltransferase, encoded by Soltu.DM.01G028790, Soltu.DM.02G011330, Soltu.DM.05G024440, Soltu.DM.06G010090, Soltu.DM.11G001030, Soltu.DM.04G024810
3. α-D-glucopyranose 1-phosphate <=> D-glucopyranose 6-phosphate (EC 5.4.2.2; PHOSPHOGLUCMUT-RXN)
   enzyme: α-phosphoglucomutase, encoded by pgm II
   enzyme: phosphoglucomutase, encoded by Soltu.DM.03G016410, Soltu.DM.03G016420, Soltu.DM.04G000070, Soltu.DM.04G015010, Soltu.DM.05G013630, Soltu.DM.07G015450, Soltu.DM.07G015460
4. α-D-glucose 6-phosphate <=> β-D-fructofuranose 6-phosphate (EC 5.3.1.9; PGLUCISOM-RXN)
   enzyme: glucose-6-phosphate isomerase, encoded by Soltu.DM.01G012610, Soltu.DM.04G030730, Soltu.DM.12G030200
5. β-D-fructofuranose + ATP => H+ + β-D-fructofuranose 6-phosphate + ADP (EC 2.7.1.4; FRUCTOKINASE-RXN)
   enzyme: fructokinase, encoded by Soltu.DM.02G026790, Soltu.DM.02G027090, Soltu.DM.03G016430, Soltu.DM.04G036520, Soltu.DM.05G000990, Soltu.DM.06G028540, Soltu.DM.09G001030, Soltu.DM.09G020930, Soltu.DM.10G006860, Soltu.DM.11G016260, Soltu.DM.11G019290
   follows step 1

Genes (28): Soltu.DM.01G028790, Soltu.DM.02G011330, Soltu.DM.05G024440, Soltu.DM.06G010090, Soltu.DM.11G001030, Soltu.DM.04G024810, pgm II, Soltu.DM.03G016410, Soltu.DM.03G016420, Soltu.DM.04G000070, Soltu.DM.04G015010, Soltu.DM.05G013630, Soltu.DM.07G015450, Soltu.DM.07G015460, Soltu.DM.01G012610, Soltu.DM.04G030730, Soltu.DM.12G030200, Soltu.DM.02G026790, Soltu.DM.02G027090, Soltu.DM.03G016430, Soltu.DM.04G036520, Soltu.DM.05G000990, Soltu.DM.06G028540, Soltu.DM.09G001030, Soltu.DM.09G020930, Soltu.DM.10G006860, Soltu.DM.11G016260, Soltu.DM.11G019290
